1,6-anhydro-N-acetylmuramate degradation in Chromobacterium paludis

Class: Amino-sugar metabolism. Proteins placed by automatic annotation (unreviewed entries).

Member: anhydro-N-acetylmuramic acid kinase (EC 2.7.1.170). Genes: anmK (FYK34_06270, A0A5C1DGU2)
  1,6-anhydro-N-acetyl-beta-muramate + ATP + H2O = N-acetyl-D-muramate 6-phosphate + ADP + H(+) [RHEA:24952]
